L-histidine biosynthesis in Aporhodopirellula sallentina SM41

Class: Amino-acid biosynthesis. Proteins placed by automatic annotation (unreviewed entries).

Sub-pathway: L-histidine from 5-phospho-alpha-D-ribose 1-diphosphate
Step 1 of 9: ATP phosphoribosyltransferase (EC 2.4.2.17). Genes: hisG (RSSM_04842, M5U768)
  1-(5-phospho-beta-D-ribosyl)-ATP + diphosphate = 5-phospho-alpha-D-ribose 1-diphosphate + ATP [RHEA:18473]
Step 2 of 9: phosphoribosyl-ATP diphosphatase (EC 3.6.1.31). Genes: hisE (RSSM_04843, M5TWY2)
  1-(5-phospho-beta-D-ribosyl)-ATP + H2O = 1-(5-phospho-beta-D-ribosyl)-5'-AMP + diphosphate + H(+) [RHEA:22828]
Step 3 of 9: phosphoribosyl-AMP cyclohydrolase (EC 3.5.4.19); phosphoribosyl-ATP diphosphatase (EC 3.6.1.31). Genes: hisI (RSSM_00643, M5UJ96)
  1-(5-phospho-beta-D-ribosyl)-5'-AMP + H2O = 1-(5-phospho-beta-D-ribosyl)-5-[(5-phospho-beta-D-ribosylamino)methylideneamino]imidazole-4-carboxamide [RHEA:20049]
  1-(5-phospho-beta-D-ribosyl)-ATP + H2O = 1-(5-phospho-beta-D-ribosyl)-5'-AMP + diphosphate + H(+) [RHEA:22828]
Step 4 of 9: 1-(5-phosphoribosyl)-5-[(5-phosphoribosylamino)methylideneamino]imidazole-4-carboxamide isomerase (EC 5.3.1.16). Genes: hisA (RSSM_02654, M5U3S1)
  1-(5-phospho-beta-D-ribosyl)-5-[(5-phospho-beta-D-ribosylamino)methylideneamino]imidazole-4-carboxamide = 5-[(5-phospho-1-deoxy-D-ribulos-1-ylimino)methylamino]-1-(5-phospho-beta-D-ribosyl)imidazole-4-carboxamide [RHEA:15469]
Step 5 of 9: imidazole glycerol-phosphate synthase (EC 4.3.2.10). Genes: hisF (RSSM_03317, M5UGZ2)
  5-[(5-phospho-1-deoxy-D-ribulos-1-ylimino)methylamino]-1-(5-phospho-beta-D-ribosyl)imidazole-4-carboxamide + L-glutamine = D-erythro-1-(imidazol-4-yl)glycerol 3-phosphate + 5-amino-1-(5-phospho-beta-D-ribosyl)imidazole-4-carboxamide + L-glutamate + H(+) [RHEA:24793]
Step 5 of 9: imidazole glycerol-phosphate synthase (EC 4.3.2.10); glutaminase (EC 3.5.1.2). Genes: hisH (RSSM_01671, M5UGD4)
  5-[(5-phospho-1-deoxy-D-ribulos-1-ylimino)methylamino]-1-(5-phospho-beta-D-ribosyl)imidazole-4-carboxamide + L-glutamine = D-erythro-1-(imidazol-4-yl)glycerol 3-phosphate + 5-amino-1-(5-phospho-beta-D-ribosyl)imidazole-4-carboxamide + L-glutamate + H(+) [RHEA:24793]
  L-glutamine + H2O = L-glutamate + NH4(+) [RHEA:15889]
Step 6 of 9: imidazoleglycerol-phosphate dehydratase (EC 4.2.1.19). Genes: hisB (RSSM_01233, M5U7D6)
  D-erythro-1-(imidazol-4-yl)glycerol 3-phosphate = 3-(imidazol-4-yl)-2-oxopropyl phosphate + H2O [RHEA:11040]
Step 7 of 9: histidinol-phosphate transaminase (EC 2.6.1.9). Genes: hisC (RSSM_00883, M5U8B4)
  L-histidinol phosphate + 2-oxoglutarate = 3-(imidazol-4-yl)-2-oxopropyl phosphate + L-glutamate [RHEA:23744]
Step 9 of 9: histidinol dehydrogenase (EC 1.1.1.23). Genes: hisD (RSSM_04647, M5TXI6)
  L-histidinol + 2 NAD(+) + H2O = L-histidine + 2 NADH + 3 H(+) [RHEA:20641]
